Chromatin organisation > DNA methylation > RNA-directed DNA methylation (RdDM) pathway > siRNA-integrating factor (AGO)
Aquilegia oxysepala, MapMan bin assignment (PLAZA 5.0)

Identifier: 12.5.1.13
Parent bin: Chromatin organisation > DNA methylation > RNA-directed DNA methylation (RdDM) pathway

Genes assigned to this bin (5):
Aqoxy2G00041 Aqoxy2G00043 Aqoxy3G04272 Aqoxy3G04294 Aqoxy5G00094
